# Terpenoid backbone biosynthesis - Rhodoferax sediminis CHu59-6-5
KEGG pathway rhf00900
Organism: Rhodoferax sediminis CHu59-6-5 (Prokaryotes > Bacteria > Betaproteobacteria > Rhodoferax)
Genes are placed on KEGG's reference pathway by orthology. The organism may not use every step.
Class: Metabolism > Metabolism of terpenoids and polyketides

Terpenoids, also known as isoprenoids, are a large class of natural products consisting of isoprene (C5) units. There are two biosynthetic pathways, the mevalonate pathway and the non-mevalonate pathway or the MEP/DOXP pathway, for the terpenoid building blocks: isopentenyl diphosphate (IPP) and dimethylallyl diphosphate (DMAPP). The action of prenyltransferases then generates higher-order building blocks: geranyl diphosphate (GPP), farsenyl diphosphate (FPP), and geranylgeranyl diphosphate (GGPP), which are the precursors of monoterpenoids (C10), sesquiterpenoids (C15), and diterpenoids (C20), respectively. Condensation of these building blocks gives rise to the precursors of sterols (C30) and carotenoids (C40). The MEP/DOXP pathway is absent in higher animals and fungi, but in green plants the MEP/DOXP and mevalonate pathways co-exist in separate cellular compartments. The MEP/DOXP pathway, operating in the plastids, is responsible for the formation of essential oil monoterpenes and linalyl acetate, some sesquiterpenes, diterpenes, and carotenoids and phytol. The mevalonate pathway, operating in the cytosol, gives rise to triterpenes, sterols, and most sesquiterpenes.

[C5 isoprenoid biosynthesis, non-mevalonate pathway (module M00096, partly present)]
Step 1: D-Glyceraldehyde 3-phosphate + Pyruvate <=> 1-Deoxy-D-xylulose 5-phosphate. Pyruvate + D-Glyceraldehyde 3-phosphate <=> 1-Deoxy-D-xylulose 5-phosphate + CO2 (R05636, EC 2.2.1.7). Catalysed by 1-deoxy-D-xylulose-5-phosphate synthase: EUB48_06555.
Step 2: 1-Deoxy-D-xylulose 5-phosphate => 2-C-Methyl-D-erythritol 4-phosphate. 2-C-Methyl-D-erythritol 4-phosphate + NADP+ <=> 1-Deoxy-D-xylulose 5-phosphate + NADPH + H+ (R05688, EC 1.1.1.267). Catalysed by 1-deoxy-D-xylulose-5-phosphate reductoisomerase: EUB48_09265.
Step 3: 2-C-Methyl-D-erythritol 4-phosphate => 4-(Cytidine 5'-diphospho)-2-C-methyl-D-erythritol. 2-C-Methyl-D-erythritol 4-phosphate + CTP <=> 4-(Cytidine 5'-diphospho)-2-C-methyl-D-erythritol + Diphosphate (R05633, EC 2.7.7.60). Catalysed by 2-C-methyl-D-erythritol 4-phosphate cytidylyltransferase: EUB48_09145.
Step 4: 4-(Cytidine 5'-diphospho)-2-C-methyl-D-erythritol => 2-Phospho-4-(cytidine 5'-diphospho)-2-C-methyl-D-erythritol. 4-(Cytidine 5'-diphospho)-2-C-methyl-D-erythritol + ATP <=> 2-Phospho-4-(cytidine 5'-diphospho)-2-C-methyl-D-erythritol + ADP (R05634, EC 2.7.1.148). Catalysed by 4-diphosphocytidyl-2-C-methyl-D-erythritol kinase: EUB48_06055.
Step 5: 2-Phospho-4-(cytidine 5'-diphospho)-2-C-methyl-D-erythritol => 2-C-Methyl-D-erythritol 2,4-cyclodiphosphate. 2-Phospho-4-(cytidine 5'-diphospho)-2-C-methyl-D-erythritol <=> 2-C-Methyl-D-erythritol 2,4-cyclodiphosphate + CMP (R05637, EC 4.6.1.12). Catalysed by 2-C-methyl-D-erythritol 2,4-cyclodiphosphate synthase: EUB48_09150.
Step 6: 2-C-Methyl-D-erythritol 2,4-cyclodiphosphate => 1-Hydroxy-2-methyl-2-butenyl 4-diphosphate. 2-C-Methyl-D-erythritol 2,4-cyclodiphosphate + 2 Reduced ferredoxin <=> 1-Hydroxy-2-methyl-2-butenyl 4-diphosphate + H2O + 2 Oxidized ferredoxin (R08689, EC 1.17.7.1). Catalysed by (E)-4-hydroxy-3-methylbut-2-enyl-diphosphate synthase: EUB48_11405. Alternatively: 1-Hydroxy-2-methyl-2-butenyl 4-diphosphate + H2O + Oxidized flavodoxin <=> 2-C-Methyl-D-erythritol 2,4-cyclodiphosphate + Reduced flavodoxin (R10859, EC 1.17.7.3). Catalysed by (E)-4-hydroxy-3-methylbut-2-enyl-diphosphate synthase: EUB48_11405.
Step 7: 1-Hydroxy-2-methyl-2-butenyl 4-diphosphate => Isopentenyl diphosphate. 1-Hydroxy-2-methyl-2-butenyl 4-diphosphate + 2 Reduced ferredoxin + 2 H+ <=> Isopentenyl diphosphate + 2 Oxidized ferredoxin + H2O (R05884, EC 1.17.7.4). Catalysed by 4-hydroxy-3-methylbut-2-en-1-yl diphosphate reductase: EUB48_05050.
Step 8: Isopentenyl diphosphate <=> Dimethylallyl diphosphate. Reaction R01123. No gene is listed for this step.

[C10-C20 isoprenoid biosynthesis, bacteria (module M00364, partly present)]
Step 1: Dimethylallyl diphosphate + Isopentenyl diphosphate => Geranyl diphosphate. Dimethylallyl diphosphate + Isopentenyl diphosphate <=> Diphosphate + Geranyl diphosphate (R01658, EC 2.5.1.1). Catalysed by farnesyl diphosphate synthase: EUB48_06550.
Step 2: Geranyl diphosphate + Isopentenyl diphosphate => trans,trans-Farnesyl diphosphate. Geranyl diphosphate + Isopentenyl diphosphate <=> Diphosphate + trans,trans-Farnesyl diphosphate (R02003, EC 2.5.1.10). Catalysed by farnesyl diphosphate synthase: EUB48_06550.
Step 3: trans,trans-Farnesyl diphosphate + Isopentenyl diphosphate => Geranylgeranyl diphosphate. Reaction R02061. No gene is listed for this step.

[Further reactions]
  Acetyl-CoA <=> Acetoacetyl-CoA. 2 Acetyl-CoA <=> CoA + Acetoacetyl-CoA (R00238, EC 2.3.1.16, 2.3.1.9). Catalysed by acetyl-CoA C-acetyltransferase: EUB48_02015, EUB48_06915, EUB48_11270, EUB48_11935, EUB48_10475.
  trans-Anhydromevalonate 5-phosphate => Isopentenyl phosphate. trans-Anhydromevalonate 5-phosphate <=> Isopentenyl phosphate + CO2 (R12895, EC 4.1.1.126). Catalysed by flavin prenyltransferase: EUB48_13240.
  1-Hydroxy-2-methyl-2-butenyl 4-diphosphate => Dimethylallyl diphosphate. Dimethylallyl diphosphate + 2 Oxidized ferredoxin + H2O <=> 1-Hydroxy-2-methyl-2-butenyl 4-diphosphate + 2 Reduced ferredoxin + 2 H+ (R08210, EC 1.17.7.4). Catalysed by 4-hydroxy-3-methylbut-2-en-1-yl diphosphate reductase: EUB48_05050.
  trans,trans-Farnesyl diphosphate => di-trans,poly-cis-Undecaprenyl diphosphate. trans,trans-Farnesyl diphosphate + 8 Isopentenyl diphosphate <=> di-trans,poly-cis-Undecaprenyl diphosphate + 8 Diphosphate (R06447, EC 2.5.1.31). Catalysed by undecaprenyl diphosphate synthase: uppS (EUB48_09255).
  trans,trans-Farnesyl diphosphate => all-trans-Octaprenyl diphosphate. trans,trans-Farnesyl diphosphate + 5 Isopentenyl diphosphate <=> all-trans-Octaprenyl diphosphate + 5 Diphosphate (R09248, EC 2.5.1.90). Catalysed by octaprenyl-diphosphate synthase: EUB48_04530.
  S-Farnesyl protein => Protein C-terminal S-farnesyl-L-cysteine. S-Farnesyl protein + H2O <=> Protein C-terminal S-farnesyl-L-cysteine + Peptide (R09845, EC 3.4.24.84). Catalysed by STE24 endopeptidase: EUB48_06355.

[Compounds on the reference map, across all species]
Pyruvate; Acetyl-CoA; D-Glyceraldehyde 3-phosphate; Isopentenyl diphosphate; Dimethylallyl diphosphate; Acetoacetyl-CoA; Geranyl diphosphate; Geranylgeranyl diphosphate; (S)-3-Hydroxy-3-methylglutaryl-CoA; (R)-Mevalonate; trans,trans-Farnesyl diphosphate; (R)-5-Phosphomevalonate; (2E,6E)-Farnesol; (R)-5-Diphosphomevalonate; all-trans-Hexaprenyl diphosphate; cis-1,4-Polyisoprene; 2-trans,6-trans-Farnesal; all-trans-Nonaprenyl diphosphate; all-trans-Octaprenyl diphosphate; all-trans-Heptaprenyl diphosphate; Protein C-terminal S-farnesyl-L-cysteine; di-trans,poly-cis-Undecaprenyl diphosphate; Protein C-terminal S-farnesyl-L-cysteine methyl ester; Phytyl diphosphate; ditrans,polycis-Polyprenyl diphosphate; Polyprenol; 2-C-Methyl-D-erythritol 4-phosphate; 4-(Cytidine 5'-diphospho)-2-C-methyl-D-erythritol; 2-Phospho-4-(cytidine 5'-diphospho)-2-C-methyl-D-erythritol; 1-Deoxy-D-xylulose 5-phosphate; 2-C-Methyl-D-erythritol 2,4-cyclodiphosphate; 1-Hydroxy-2-methyl-2-butenyl 4-diphosphate; Isoprene; 2-cis,6-trans-Farnesyl diphosphate; all-trans-Decaprenyl diphosphate; trans,octacis-Decaprenyl diphosphate; Farnesylcysteine; 2-cis,6-cis-Farnesyl diphosphate; tritrans,heptacis-Undecaprenyl diphosphate; trans,polycis-Polyprenyl diphosphate; S-Farnesyl protein; trans,trans-Farnesyl phosphate; Isopentenyl phosphate; (R)-Mevalonate 3-phosphate; (R)-Mevalonate 3,5-bisphosphate; trans-Anhydromevalonate 5-phosphate

[Related pathways]
  Glycolysis / Gluconeogenesis; Ubiquinone and other terpenoid-quinone biosynthesis; Cysteine and methionine metabolism; Carotenoid biosynthesis
